GDP-L-fucose biosynthesis via de novo pathway in Amblyomma triste

Class: Nucleotide-sugar biosynthesis. Proteins placed by automatic annotation (unreviewed entries).

Other members. Genes: A0A023GIC7, A0A023GM53
